AMP biosynthesis via de novo pathway in Nitrolancea hollandica Lb

Class: Purine metabolism. Proteins placed by automatic annotation (unreviewed entries).

Sub-pathway: AMP from IMP
Step 1 of 2: adenylosuccinate synthase (EC 6.3.4.4). Genes: purA (NITHO_700009, I4EN03)
  IMP + L-aspartate + GTP = N(6)-(1,2-dicarboxyethyl)-AMP + GDP + phosphate + 2 H(+) [RHEA:15753]
Step 2 of 2: adenylosuccinate lyase (EC 4.3.2.2). Genes: purB (NITHO_2170009, I4EF19)
  N(6)-(1,2-dicarboxyethyl)-AMP = fumarate + AMP [RHEA:16853]
  (2S)-2-[5-amino-1-(5-phospho-beta-D-ribosyl)imidazole-4-carboxamido]succinate = 5-amino-1-(5-phospho-beta-D-ribosyl)imidazole-4-carboxamide + fumarate [RHEA:23920]
